One subsystem of YL32 (AGStecher/OMM12-Resource), a genome-scale metabolic model of Enterocloster clostridioformis: 38 reactions and 3 genes.

- CoA + 3-Oxoadipyl-CoA => Acetyl-CoA + Succinyl-CoA in the cytosol. Succinyl-CoA:acetyl-CoA C-acyltransferase (EC 2.3.1.9, 2.3.1.16), encoded by QQQ98115_1.
- Acetyl-CoA + Propionyl-CoA <=> CoA + 2-Methylacetoacetyl-CoA in the cytosol. acetyl-CoA:propanoyl-CoA 2-C-acetyltransferase (EC 2.3.1.9, 2.3.1.16), encoded by QQQ98115_1.
- Acetyl-CoA + Butyryl-CoA <=> CoA + 3-Oxohexanoyl-CoA in the cytosol. butanoyl-CoA:acetyl-CoA C-butanoyltransferase (EC 2.3.1.9, 2.3.1.16), encoded by QQQ98115_1.
- NAD + (S)-Hydroxyhexanoyl-CoA <=> H+ + NADH + 3-Oxohexanoyl-CoA in the cytosol. (S)-Hydroxyhexanoyl-CoA:NAD+ oxidoreductase (EC 1.1.1.35), encoded by QQQ98114_1 or QQR01418_1.
- Acetyl-CoA + Octanoyl-CoA <=> CoA + 3-Oxodecanoyl-CoA in the cytosol. Octanoyl-CoA:acetyl-CoA C-acyltransferase (EC 2.3.1.9, 2.3.1.16), encoded by QQQ98115_1.
- NAD + (S)-Hydroxydecanoyl-CoA <=> H+ + NADH + 3-Oxodecanoyl-CoA in the cytosol. (S)-Hydroxydecanoyl-CoA:NAD+ oxidoreductase (EC 1.1.1.35), encoded by QQQ98114_1 or QQR01418_1.
- Acetyl-CoA + Myristoyl-CoA <=> CoA + 3-Oxopalmitoyl-CoA in the cytosol. myristoyl-CoA:acetylCoA C-myristoyltransferase (EC 2.3.1.9, 2.3.1.16), encoded by QQQ98115_1.
- NAD + (S)-3-Hydroxyhexadecanoyl-CoA <=> H+ + NADH + 3-Oxopalmitoyl-CoA in the cytosol. (S)-3-Hydroxyhexadecanoyl-CoA:NAD+ oxidoreductase (EC 1.1.1.35), encoded by QQQ98114_1 or QQR01418_1.
- Acetyl-CoA + Decanoyl-CoA <=> CoA + 3-Oxododecanoyl-CoA in the cytosol. Decanoyl-CoA:acetyl-CoA C-acyltransferase (EC 2.3.1.9, 2.3.1.16), encoded by QQQ98115_1.
- NAD + (S)-3-Hydroxydodecanoyl-CoA <=> H+ + NADH + 3-Oxododecanoyl-CoA in the cytosol. (S)-3-Hydroxydodecanoyl-CoA:NAD+ oxidoreductase (EC 1.1.1.35), encoded by QQQ98114_1 or QQR01418_1.
- Acetyl-CoA + Hexanoyl-CoA <=> CoA + 3-Oxooctanoyl-CoA in the cytosol. Hexanoyl-CoA:acetyl-CoA C-acyltransferase (EC 2.3.1.9, 2.3.1.16), encoded by QQQ98115_1.
- NAD + (S)-Hydroxyoctanoyl-CoA <=> H+ + NADH + 3-Oxooctanoyl-CoA in the cytosol. (S)-Hydroxyoctanoyl-CoA:NAD+ oxidoreductase (EC 1.1.1.35), encoded by QQQ98114_1 or QQR01418_1.
- CoA + Benzoyl acetyl-CoA <=> H+ + Acetyl-CoA + Benzoyl-CoA in the cytosol. rxn03796 (EC 2.3.1.9, 2.3.1.16), encoded by QQQ98115_1.
- Acetyl-CoA + Acyl-CoA <=> CoA + 3-Oxoacyl-CoA in the cytosol. Acyl-CoA:acetyl-CoA C-acyltransferase (EC 2.3.1.9, 2.3.1.16), encoded by QQQ98115_1.
- NAD + (S)-3-Hydroxyacyl-CoA <=> H+ + NADH + 3-Oxoacyl-CoA in the cytosol. (3S)-3-Hydroxyacyl-CoA:NAD+ oxidoreductase (EC 1.1.1.35), encoded by QQQ98114_1 or QQR01418_1.
- Acetyl-CoA + Lauroyl-CoA <=> CoA + 3-Oxotetradecanoyl-CoA in the cytosol. Lauroyl-CoA:acetyl-CoA C-acyltransferase (EC 2.3.1.9, 2.3.1.16), encoded by QQQ98115_1.
- H+ + NADH + 3-Oxotetradecanoyl-CoA => NAD + (S)-3-Hydroxytetradecanoyl-CoA in the cytosol. (S)-3-Hydroxytetradecanoyl-CoA:NAD+ oxidoreductase (EC 1.1.1.35), encoded by QQQ98114_1 or QQR01418_1.
- Acetyl-CoA + OPC6-CoA <=> CoA + 3-Oxo-OPC8-CoA in the cytosol. rxn07681 (EC 2.3.1.9, 2.3.1.16), encoded by QQQ98115_1.
- NAD + 3-Hydroxy-OPC8-CoA <=> H+ + NADH + 3-Oxo-OPC8-CoA in the cytosol. rxn07680 (EC 1.1.1.35), encoded by QQQ98114_1 or QQR01418_1.
- Acetyl-CoA + OPC4-CoA <=> CoA + 3-Oxo-OPC6-CoA in the cytosol. rxn07685 (EC 2.3.1.9, 2.3.1.16), encoded by QQQ98115_1.
- NAD + 3-Hydroxy-OPC6-CoA <=> H+ + NADH + 3-Oxo-OPC6-CoA in the cytosol. rxn07684 (EC 1.1.1.35), encoded by QQQ98114_1 or QQR01418_1.
- Acetyl-CoA + (+)-7-Isojasmonic acid CoA <=> CoA + 3-Oxo-OPC4-CoA in the cytosol. rxn07689 (EC 2.3.1.9, 2.3.1.16), encoded by QQQ98115_1.
- NAD + 3-Hydroxy-OPC4-CoA <=> H+ + NADH + 3-Oxo-OPC4-CoA in the cytosol. rxn07688 (EC 1.1.1.35), encoded by QQQ98114_1 or QQR01418_1.
- Acetyl-CoA + (4Z,7Z,10Z,13Z,16Z,19Z)-Docosahexaenoyl-CoA <=> CoA + (6Z,9Z,12Z,15Z,18Z,21Z)-3-Oxotetracosahexa-6,9,12,15,18,21-enoyl-CoA in the cytosol. rxn07727 (EC 2.3.1.9, 2.3.1.16), encoded by QQQ98115_1.
- Acetyl-CoA + (4Z,7Z,10Z,13Z,16Z)-Docosapentaenoyl-CoA <=> CoA + (6Z,9Z,12Z,15Z,18Z)-3-Oxotetracosapenta-6,9,12,15,18-enoyl-CoA in the cytosol. rxn07743 (EC 2.3.1.9, 2.3.1.16), encoded by QQQ98115_1.
- CoA + 7-Methyl-3-oxo-6-octenoyl-CoA <=> Acetyl-CoA + 5-Methylhex-4-enoyl-CoA in the cytosol. 7-methyl-3-oxo-6-octenoyl-CoA:acetyl-CoA C-acyltransferase (EC 2.3.1.9, 2.3.1.16), encoded by QQQ98115_1.
- CoA + 5-Methyl-3-oxo-4-hexenoyl-CoA <=> H+ + Acetyl-CoA + Dimethylacryloyl-CoA in the cytosol. 3-methylcrotonyl-CoA:acetyl-CoA C-acyltransferase (EC 2.3.1.9, 2.3.1.16), encoded by QQQ98115_1.
- NAD + (S)-3-Hydroxybutyryl-CoA <=> H+ + NADH + Acetoacetyl-CoA in the cytosol. (S)-3-Hydroxybutanoyl-CoA:NAD+ oxidoreductase (EC 1.1.1.35), encoded by QQQ98114_1 or QQR01418_1.
- NAD + 3alpha,7alpha,24-Trihydroxy-5beta-cholestanoyl-CoA <=> H+ + NADH + 3alpha,7alpha-Dihydroxy-5beta-24-oxocholestanoyl-CoA in the cytosol. 3alpha,7alpha,24-trihydroxy-5beta-cholestanoyl-CoA:NAD+ oxidoreductase (EC 1.1.1.35), encoded by QQQ98114_1 or QQR01418_1.
- CoA + 3alpha,7alpha-Dihydroxy-5beta-24-oxocholestanoyl-CoA => Propionyl-CoA + Chenodeoxyglycocholoyl-CoA in the cytosol. acetyl-CoA C-acyltransferase, putative / 3-ketoacyl-CoA thiolase, putative (EC 2.3.1.9, 2.3.1.16), encoded by QQQ98115_1.
- NAD + 3alpha,7alpha,12alpha,24-Tetrahydroxy-5beta-cholestanoyl-CoA <=> H+ + NADH + 3alpha,7alpha,12alpha-Trihydroxy-5beta-24-oxocholestanoyl-CoA in the cytosol. 3alpha,7alpha,12alpha,24-tetrahydroxy-5beta-cholestanoyl-CoA:NAD+ oxidoreductase (EC 1.1.1.35), encoded by QQQ98114_1 or QQR01418_1.
- NAD + (24R,25R)-3alpha,7alpha,12alpha,24-Tetrahydroxy-5beta-cholestan-26- oyl-CoA <=> H+ + NADH + 3alpha,7alpha,12alpha-Trihydroxy-5beta-24-oxocholestanoyl-CoA in the cytosol. 3alpha,7alpha,12alpha,24-tetrahydroxy-5beta-cholestanoyl-CoA:NAD+ oxidoreductase (EC 1.1.1.35), encoded by QQQ98114_1 or QQR01418_1.
- NAD + (Hydroxymethylphenyl)succinyl-CoA <=> H+ + NADH + Benzoylsuccinyl-CoA in the cytosol. (3S)-3-Hydroxyacyl-CoA:NAD+ oxidoreductase (EC 1.1.1.35), encoded by QQQ98114_1 or QQR01418_1.
- H+ + NADH + 3-Oxoadipyl-CoA => NAD + (3S)-3-Hydroxyadipyl-CoA in the cytosol. (S)-3-hydroxyacyl-CoA:NAD+ oxidoreductase (EC 1.1.1.35), encoded by QQQ98114_1 or QQR01418_1.
- NAD + 3-Hydroxy-5-methylhex-4-enoyl-CoA <=> H+ + NADH + 5-Methyl-3-oxo-4-hexenoyl-CoA in the cytosol. 3-hydroxy-5-methylhex-4-enoyl-CoA:NAD+ oxidoreductase (EC 1.1.1.35), encoded by QQQ98114_1 or QQR01418_1.
- NAD + (S)-3-Hydroxyoctadecanoyl-CoA => H+ + NADH + 3-Oxostearoyl-CoA in the cytosol. 3-hydroxyacyl-CoA dehydrogenase (3-oxooctadecanoyl-CoA) (EC 1.1.1.35), encoded by QQQ98114_1 or QQR01418_1.
- CoA + 3-Oxostearoyl-CoA => H+ + Acetyl-CoA + Palmitoyl-CoA in the cytosol. 3-ketoacyl-CoA thiolase (EC 2.3.1.9, 2.3.1.16), encoded by QQQ98115_1.
- NAD + (2R)-3-hydroxy-2-methylpropanoate <=> H+ + NADH + (2S)-2-methyl-3-oxopropanoate in the cytosol. 3-Hydroxy-2-methylpropanoate:NAD+ oxidoreductase (EC 1.1.1.35), encoded by QQQ98114_1 or QQR01418_1.

Genes: QQQ98115_1, QQQ98114_1, QQR01418_1

Subsystem: androstenedione degradation II (anaerobic)